Pathway: Biosynthesis of type II polyketide backbone - Streptomyces laurentii
KEGG pathway slau01056
Organism: Streptomyces laurentii (Prokaryotes > Bacteria > Actinomycetota > Streptomyces)
Projected from a reference pathway through KEGG orthologs, so not all of it need apply to this organism.
Class: Metabolism > Metabolism of terpenoids and polyketides

Reactions:
* Malonyl-CoA => 3,5,7,9,11,13,15-Heptaoxo-hexadecanoyl-[acp]. 8 Malonyl-CoA + Acyl-carrier protein <=> 3,5,7,9,11,13,15-Heptaoxo-hexadecanoyl-[acp] + 8 CO2 + 8 CoA (R09258, EC 2.3.1.-). Catalysed by minimal PKS ketosynthase (KS/KS alpha): SLA_3074; minimal PKS chain-length factor (CLF/KS beta): SLA_3073; minimal PKS acyl carrier protein: SLA_3072.
* 3,5,7,9,11,13,15-Heptaoxo-hexadecanoyl-[acp] <=> 7,9,12-Octaketide intermediate 1 (R09259). Catalysed by minimal PKS ketosynthase (KS/KS alpha): SLA_3074; minimal PKS chain-length factor (CLF/KS beta): SLA_3073; minimal PKS acyl carrier protein: SLA_3072.
* 7,9,12-Octaketide intermediate 1 => 7,9,12-Octaketide intermediate 2. 7,9,12-Octaketide intermediate 1 + NADPH + H+ <=> 7,9,12-Octaketide intermediate 2 + NADP+ (R09262, EC 1.1.1.-). Catalysed by ketoreductase: SLA_3116.
* 7,9,12-Octaketide intermediate 2 => 7,9,12-Octaketide intermediate 3. 7,9,12-Octaketide intermediate 2 <=> 7,9,12-Octaketide intermediate 3 + 2 H2O (R09265, EC 4.2.1.-). Catalysed by aromatase: SLA_3088.
* Malonamoyl-[acyl-carrier protein] + Malonyl-CoA => 18-Carbamoyl-3,5,7,9,11,13,15,17-octaoxooctadecanoyl-[acp]. Malonamoyl-[acyl-carrier protein] + 8 Malonyl-CoA <=> 18-Carbamoyl-3,5,7,9,11,13,15,17-octaoxooctadecanoyl-[acp] + 8 CO2 + 8 CoA (R11516, EC 2.3.1.260). Catalysed by minimal PKS ketosynthase (KS/KS alpha): SLA_3074; minimal PKS chain-length factor (CLF/KS beta): SLA_3073; minimal PKS acyl carrier protein: SLA_3072.
* 18-Carbamoyl-3,5,7,9,11,13,15,17-octaoxooctadecanoyl-[acp] => C-9 Reduced nonaketamide. 18-Carbamoyl-3,5,7,9,11,13,15,17-octaoxooctadecanoyl-[acp] + NADPH + H+ <=> C-9 Reduced nonaketamide + NADP+ (R06642, EC 1.1.1.-). Catalysed by ketoreductase: SLA_3116.
* Malonyl-CoA => 3,5,7,9,11,13,15,17,19-Nonaoxo-eicosanoyl-[acp]. 10 Malonyl-CoA + Acyl-carrier protein <=> 3,5,7,9,11,13,15,17,19-Nonaoxo-eicosanoyl-[acp] + 10 CO2 + 10 CoA (R06643, EC 2.3.1.235, 2.3.1.-). Catalysed by minimal PKS ketosynthase (KS/KS alpha): SLA_3074; minimal PKS chain-length factor (CLF/KS beta): SLA_3073; minimal PKS acyl carrier protein: SLA_3072.
* 7,9,12-Decaketide intermediate 1 => 7,9,12-Decaketide intermediate 2. 7,9,12-Decaketide intermediate 1 + NADPH + H+ <=> 7,9,12-Decaketide intermediate 2 + NADP+ (R09263, EC 1.1.1.-). Catalysed by ketoreductase: SLA_3116.
* Acetyl-CoA + Malonyl-CoA => 3,5,7,9,11,13,15-Heptaoxo-hexadecanoyl-[acp]. Acetyl-CoA + 7 Malonyl-CoA + Acyl-carrier protein <=> 3,5,7,9,11,13,15-Heptaoxo-hexadecanoyl-[acp] + 7 CO2 + 7 CoA (R06635, EC 2.3.1.-). Catalysed by minimal PKS ketosynthase (KS/KS alpha): SLA_3074; minimal PKS chain-length factor (CLF/KS beta): SLA_3073; minimal PKS acyl carrier protein: SLA_3072.
* Butanoyl-CoA + Malonyl-CoA => 3,5,7,9,11,13,15-Heptaoxo-octadecanoyl-[acp]. Butanoyl-CoA + 7 Malonyl-CoA + Acyl-carrier protein <=> 3,5,7,9,11,13,15-Heptaoxo-octadecanoyl-[acp] + 7 CO2 + 7 CoA (R06637, EC 2.3.1.-). Catalysed by minimal PKS ketosynthase (KS/KS alpha): SLA_3074; minimal PKS chain-length factor (CLF/KS beta): SLA_3073; minimal PKS acyl carrier protein: SLA_3072.
* Malonyl-CoA + Propanoyl-CoA => 3,5,7,9,11,13,15,17,19-Nonaoxo-henicosanoyl-[acp]. Propanoyl-CoA + 9 Malonyl-CoA + Acyl-carrier protein <=> 3,5,7,9,11,13,15,17,19-Nonaoxo-henicosanoyl-[acp] + 9 CO2 + 9 CoA (R06644, EC 2.3.1.-). Catalysed by minimal PKS ketosynthase (KS/KS alpha): SLA_3074; minimal PKS chain-length factor (CLF/KS beta): SLA_3073; minimal PKS acyl carrier protein: SLA_3072.
* Links 7,9,12-Decaketide intermediate 4 and 7,9,12-Decaketide intermediate 5. 7,9,12-Decaketide intermediate 4 + NADPH + H+ <=> 7,9,12-Decaketide intermediate 5 + NADP+ (R09264, EC 1.1.1.-). Catalysed by ketoreductase: SLA_3116.
* Butanoyl-CoA + Malonyl-CoA => 3,5,7,9,11,13,15,17,19-Nonaoxo-docosanoyl-[acp]. Butanoyl-CoA + 9 Malonyl-CoA + Acyl-carrier protein <=> 3,5,7,9,11,13,15,17,19-Nonaoxo-docosanoyl-[acp] + 9 CO2 + 9 CoA (R06645, EC 2.3.1.-). Catalysed by minimal PKS ketosynthase (KS/KS alpha): SLA_3074; minimal PKS chain-length factor (CLF/KS beta): SLA_3073; minimal PKS acyl carrier protein: SLA_3072.
